Solute transport > carrier-mediated transport > APC superfamily > AAAP family > amino acid transporter (LHT)
Dioscorea dumetorum, MapMan bin assignment (PLAZA 5.0)

Identifier: 24.2.3.4.2
Parent bin: Solute transport > carrier-mediated transport > APC superfamily > AAAP family

Genes assigned to this bin (10):
DDU550G0890, DDU407G0670, DDU695G0008, DDU880G0013, DDU882G0013, DDU739G0174, DDU879G0426, DDU469G0068, DDU278G0025, DDU407G0710
